Molybdopterin biosynthesis in Leersia perrieri

Class: Cofactor biosynthesis. Proteins placed by automatic annotation (unreviewed entries).

Member: molybdopterin synthase (EC 2.8.1.12). Genes: LPERR02G02940 (A0A0D9VC22)
  2 [molybdopterin-synthase sulfur-carrier protein]-C-terminal-Gly-aminoethanethioate + cyclic pyranopterin phosphate + H2O = molybdopterin + 2 [molybdopterin-synthase sulfur-carrier protein]-C-terminal Gly-Gly + 2 H(+) [RHEA:26333]
Member: molybdopterin molybdotransferase (EC 2.10.1.1); molybdopterin adenylyltransferase (EC 2.7.7.75). Genes: LPERR04G23940 (A0A0D9WAQ5)
  adenylyl-molybdopterin + molybdate = Mo-molybdopterin + AMP + H(+) [RHEA:35047]
  molybdopterin + ATP + H(+) = adenylyl-molybdopterin + diphosphate [RHEA:31331]
Member: molybdopterin-synthase adenylyltransferase (EC 2.7.7.80); molybdopterin synthase sulfurtransferase (EC 2.8.1.11). Genes: MOCS3 (A0A0D9VGI5)
  [molybdopterin-synthase sulfur-carrier protein]-C-terminal Gly-Gly + ATP + H(+) = [molybdopterin-synthase sulfur-carrier protein]-C-terminal Gly-Gly-AMP + diphosphate [RHEA:43616]
  [molybdopterin-synthase sulfur-carrier protein]-C-terminal Gly-Gly-AMP + S-sulfanyl-L-cysteinyl-[cysteine desulfurase] + AH2 = [molybdopterin-synthase sulfur-carrier protein]-C-terminal-Gly-aminoethanethioate + L-cysteinyl-[cysteine desulfurase] + A + AMP + 2 H(+) [RHEA:48612]
Member: GTP 3',8-cyclase (EC 4.1.99.22). Genes: LPERR12G11060 (A0A0D9XZP0)
  GTP + AH2 + S-adenosyl-L-methionine = (8S)-3',8-cyclo-7,8-dihydroguanosine 5'-triphosphate + 5'-deoxyadenosine + L-methionine + A + H(+) [RHEA:49576]
Member: cyclic pyranopterin monophosphate synthase (EC 4.6.1.17). Genes: LPERR04G11730 (A0A0D9W5T6)
  (8S)-3',8-cyclo-7,8-dihydroguanosine 5'-triphosphate = cyclic pyranopterin phosphate + diphosphate [RHEA:49580]
Other members. Genes: LPERR02G16660 (A0A0D9VH52)
